Heme biosynthesis in Candidatus Arsenophonus lipoptenae CB

Genome GCF_001534665.1 (Gammaproteobacteria); 3 of 14 orthologous groups present.

- GlnS, Glutamyl-tRNA synthetase (COG0008; EC 6.1.1.17): AUT07_RS00155 (WP_066282551.1, 473 aa), AUT07_RS02310 (WP_083495548.1, 553 aa)
  tRNA(Glu) + L-glutamate + ATP = L-glutamyl-tRNA(Glu) + AMP + diphosphate
- FldA, Protoporphyrinogen IX dehydrogenase (menaquionone) (COG0716; EC 1.3.5.3): AUT07_RS02300 (WP_066283660.1, 168 aa)
  protoporphyrinogen IX + 3 a quinone = protoporphyrin IX + 3 a quinol
- HemH, Protoheme ferro-lyase (ferrochelatase) (COG0276; EC 4.99.1.1): AUT07_RS01840 (WP_157871137.1, 322 aa)
Not found in this genome: HemA (COG0373), HemL (COG0001), HemB (COG0113), HemC (COG0181), HemD (COG1587), HemE (COG0407), HemF (COG0408), HemN (COG0635), HemY (COG1232), HemJ (COG1981), CysG2 (COG1648)
